GMP biosynthesis in Noviherbaspirillum humi

Class: Purine metabolism. Proteins placed by automatic annotation (unreviewed entries).

Sub-pathway: GMP from XMP (L-Gln route)
Step 1 of 1: GMP synthase (glutamine-hydrolyzing) (EC 6.3.5.2). Genes: guaA (SAMN06265795_106136, A0A239H9N7)
  XMP + L-glutamine + ATP + H2O = GMP + L-glutamate + AMP + diphosphate + 2 H(+) [RHEA:11680]
